CDP-diacylglycerol biosynthesis in Mucilaginibacter xinganensis

Class: Phospholipid metabolism. Proteins placed by automatic annotation (unreviewed entries).

Sub-pathway: CDP-diacylglycerol from sn-glycerol 3-phosphate
Step 3 of 3: phosphatidate cytidylyltransferase (EC 2.7.7.41). Genes: MuYL_0268 (A0A223NRR2)
  a 1,2-diacyl-sn-glycero-3-phosphate + CTP + H(+) = a CDP-1,2-diacyl-sn-glycerol + diphosphate [RHEA:16229]
